Isopentenyl diphosphate biosynthesis via DXP pathway in Enterococcus saigonensis

Class: Isoprenoid biosynthesis. Proteins placed by automatic annotation (unreviewed entries).

Sub-pathway: isopentenyl diphosphate from 1-deoxy-D-xylulose 5-phosphate
Step 3 of 6: 4-(cytidine 5'-diphospho)-2-C-methyl-D-erythritol kinase (EC 2.7.1.148). Genes: ispE (EsVE80_01870, A0A679ILI4)
  4-CDP-2-C-methyl-D-erythritol + ATP = 4-CDP-2-C-methyl-D-erythritol 2-phosphate + ADP + H(+) [RHEA:18437]
Step 4 of 6: 2-C-methyl-D-erythritol 2,4-cyclodiphosphate synthase (EC 4.6.1.12). Genes: ispF (EsVE80_01470, A0A679ILE7)
  4-CDP-2-C-methyl-D-erythritol 2-phosphate = 2-C-methyl-D-erythritol 2,4-cyclic diphosphate + CMP [RHEA:23864]
